Protoporphyrin-IX biosynthesis in Gemmatimonas aurantiaca T-27

Class: Porphyrin-containing compound metabolism. Proteins placed by automatic annotation (unreviewed entries).

Sub-pathway: 5-aminolevulinate from L-glutamyl-tRNA(Glu)
Step 1 of 2: glutamyl-tRNA reductase (EC 1.2.1.70). Genes: hemA (GAU_2782, C1AAM6)
  (S)-4-amino-5-oxopentanoate + tRNA(Glu) + NADP(+) = L-glutamyl-tRNA(Glu) + NADPH + H(+) [RHEA:12344]

Sub-pathway: coproporphyrinogen-III from 5-aminolevulinate
Step 1 of 4: porphobilinogen synthase (EC 4.2.1.24). Genes: hemB (GAU_2593, C1AA37)
  2 5-aminolevulinate = porphobilinogen + 2 H2O + H(+) [RHEA:24064]
Step 2 of 4: hydroxymethylbilane synthase (EC 2.5.1.61). Genes: hemC (GAU_2594, C1AA38)
  4 porphobilinogen + H2O = hydroxymethylbilane + 4 NH4(+) [RHEA:13185]
Step 3 of 4: uroporphyrinogen-III synthase (EC 4.2.1.75). Genes: hemD (GAU_2595, C1AA39)
  hydroxymethylbilane = uroporphyrinogen III + H2O [RHEA:18965]
Step 4 of 4: uroporphyrinogen decarboxylase (EC 4.1.1.37). Genes: hemE (GAU_1137, C1A7G9)
  uroporphyrinogen III + 4 H(+) = coproporphyrinogen III + 4 CO2 [RHEA:19865]

Sub-pathway: protoporphyrinogen-IX from coproporphyrinogen-III (AdoMet route)
Step 1 of 1: coproporphyrinogen dehydrogenase (EC 1.3.98.3). Genes: hemN (GAU_3848, C1AEG3)
  coproporphyrinogen III + 2 S-adenosyl-L-methionine = protoporphyrinogen IX + 2 5'-deoxyadenosine + 2 L-methionine + 2 CO2 [RHEA:15425]

Sub-pathway: protoporphyrin-IX from protoporphyrinogen-IX
Step 1 of 1. Genes: GAU_3849 (C1AEG4)
  protoporphyrinogen IX + 3 A = protoporphyrin IX + 3 AH2 [RHEA:62000]
